A KEGG organism pathway
Organism: Comamonas sp. B21-038 (Prokaryotes > Bacteria > Betaproteobacteria > Comamonas)
Genes are placed on KEGG's reference pathway by orthology. The organism may not use every step.
Only part of this genome's gene assignments is listed here.

Reactions:
  L-Tryptophan => L-Formylkynurenine. L-Tryptophan + Oxygen <=> L-Formylkynurenine (R00678, EC 1.13.11.11). Catalysed by tryptophan 2,3-dioxygenase: kynA (MJ205_14155).
  L-Formylkynurenine => L-Kynurenine. L-Formylkynurenine + H2O <=> Formate + L-Kynurenine (R01959, EC 3.5.1.9). Catalysed by arylformamidase: kynB (MJ205_14105).
  3-Hydroxy-L-kynurenine => 3-Hydroxyanthranilate. 3-Hydroxy-L-kynurenine + H2O <=> 3-Hydroxyanthranilate + L-Alanine (R02668, EC 3.7.1.3). Catalysed by kynureninase: kynU (MJ205_14110).
  3-Hydroxyanthranilate => Cinnavalininate. 2 3-Hydroxyanthranilate + 4 Oxygen <=> Cinnavalininate + 2 Superoxide + 2 Hydrogen peroxide + 2 H+ (R02670, EC 1.11.1.21). Catalysed by catalase-peroxidase: katG (MJ205_07080).
  (Indol-3-yl)acetamide => Indole-3-acetate. (Indol-3-yl)acetamide + H2O <=> Indole-3-acetate + Ammonia (R03096, EC 3.5.1.4). Catalysed by amidase: MJ205_02730, MJ205_19720.
  L-Formylkynurenine => Formylanthranilate. L-Formylkynurenine + H2O <=> Formylanthranilate + L-Alanine (R03936, EC 3.7.1.3). Catalysed by kynureninase: kynU.
  Formylanthranilate => Anthranilate. Formylanthranilate + H2O <=> Formate + Anthranilate (R00988, EC 3.5.1.9). Catalysed by arylformamidase: kynB.
  L-Kynurenine => Anthranilate. L-Kynurenine + H2O <=> Anthranilate + L-Alanine (R00987, EC 3.7.1.3). Catalysed by kynureninase: kynU.
  2-Oxoadipate => Glutaryl-CoA. 2-Oxoadipate + CoA + NAD+ <=> Glutaryl-CoA + CO2 + NADH + H+ (R01933, EC 1.2.1.-). Catalysed by dihydrolipoyl dehydrogenase: lpdA (MJ205_08080), lpdA (MJ205_09105); 2-oxoglutarate dehydrogenase E2 component (dihydrolipoamide succinyltransferase): odhB (MJ205_09115).
  Glutaryl-CoA => Crotonoyl-CoA. Glutaryl-CoA + Electron-transferring flavoprotein <=> Crotonoyl-CoA + Reduced electron-transferring flavoprotein + CO2 (R02488, EC 1.3.8.6). Catalysed by glutaryl-CoA dehydrogenase: MJ205_13710.
  Acetoacetyl-CoA => Acetyl-CoA. 2 Acetyl-CoA <=> CoA + Acetoacetyl-CoA (R00238, EC 2.3.1.9). Catalysed by acetyl-CoA C-acetyltransferase: MJ205_20355.
  5-Hydroxy-N-formylkynurenine => 5-Hydroxykynurenine. 5-Hydroxy-N-formylkynurenine + H2O <=> 5-Hydroxykynurenine + Formate (R04911, EC 3.5.1.9). Catalysed by arylformamidase: kynB.

The pathway described above: Tryptophan metabolism - Comamonas sp. B21-038
KEGG pathway comb00380
Class: Metabolism > Amino acid metabolism
